Propanoate degradation in Methylococcus capsulatus str. Bath

Class: Organic acid metabolism. Proteins placed by automatic annotation (unreviewed entries).

Member: aconitate hydratase (EC 4.2.1.3); 2-methylisocitrate dehydratase (EC 4.2.1.99). Genes: MCA2485 (Q604Q3)
  citrate = D-threo-isocitrate [RHEA:10336]
  (2S,3R)-3-hydroxybutane-1,2,3-tricarboxylate = 2-methyl-cis-aconitate + H2O [RHEA:17941]
